Organism: Marinobacter daqiaonensis. Proteins placed by automatic annotation (unreviewed entries).

Sub-pathway: FMN from riboflavin (ATP route)
Step 1 of 1: riboflavin kinase (EC 2.7.1.26); FAD synthase (EC 2.7.7.2). Genes: SAMN05216203_3551 (A0A1I6K525)
  riboflavin + ATP = FMN + ADP + H(+) [RHEA:14357]
  FMN + ATP + H(+) = FAD + diphosphate [RHEA:17237]

Pathway: FMN biosynthesis (cofactor biosynthesis) in Marinobacter daqiaonensis.
